Glycine biosynthesis in Nonomuraea pusilla

Class: Amino-acid biosynthesis. Proteins placed by automatic annotation (unreviewed entries).

Sub-pathway: glycine from L-serine
Step 1 of 1: glycine hydroxymethyltransferase (EC 2.1.2.1). Genes: glyA (SAMN05660976_01563, A0A1H7LG11)
  (6R)-5,10-methylene-5,6,7,8-tetrahydrofolate + glycine + H2O = (6S)-5,6,7,8-tetrahydrofolate + L-serine [RHEA:15481]
